# Galactose metabolism - Syntrophothermus lipocalidus
KEGG pathway slp00052
Organism: Syntrophothermus lipocalidus (Prokaryotes > Bacteria > Clostridia > Syntrophothermus)
Projected from a reference pathway through KEGG orthologs, so not all of it need apply to this organism.
Class: Metabolism > Carbohydrate metabolism

## Galactose degradation, Leloir pathway, galactose => alpha-D-glucose-1P (module M00632, partly present)
(1) D-Galactose => alpha-D-Galactose. Reaction R10619. No gene is listed for this step.
(2) alpha-D-Galactose => alpha-D-Galactose 1-phosphate. Reaction R01092. No gene is listed for this step.
(3) alpha-D-Galactose 1-phosphate + UDP-glucose <=> UDP-alpha-D-galactose + D-Glucose 1-phosphate. UDP-glucose + alpha-D-Galactose 1-phosphate <=> D-Glucose 1-phosphate + UDP-alpha-D-galactose (R00955, EC 2.7.7.12). Catalysed by UDPglucose--hexose-1-phosphate uridylyltransferase: Slip_0472, Slip_0518.
(4) UDP-alpha-D-galactose <=> UDP-glucose. UDP-glucose <=> UDP-alpha-D-galactose (R00291, EC 5.1.3.2). Catalysed by UDP-glucose 4-epimerase: Slip_0261.

## Further reactions
  D-Tagatose 6-phosphate <=> D-Tagatose 1,6-bisphosphate. D-Tagatose 6-phosphate + ATP <=> D-Tagatose 1,6-bisphosphate + ADP (R03236, EC 2.7.1.11). Catalysed by 6-phosphofructokinase 1: Slip_1702; ATP-dependent phosphofructokinase / diphosphate-dependent phosphofructokinase: Slip_1114.
  D-Tagatose 6-phosphate <=> D-Tagatose 1,6-bisphosphate. CTP + D-Tagatose 6-phosphate <=> CDP + D-Tagatose 1,6-bisphosphate (R03237, EC 2.7.1.11). Catalysed by 6-phosphofructokinase 1: Slip_1702.
  D-Tagatose 6-phosphate <=> D-Tagatose 1,6-bisphosphate. UTP + D-Tagatose 6-phosphate <=> UDP + D-Tagatose 1,6-bisphosphate (R03238, EC 2.7.1.11). Catalysed by 6-phosphofructokinase 1: Slip_1702.
  D-Tagatose 6-phosphate <=> D-Tagatose 1,6-bisphosphate. ITP + D-Tagatose 6-phosphate <=> IDP + D-Tagatose 1,6-bisphosphate (R03239, EC 2.7.1.11). Catalysed by 6-phosphofructokinase 1: Slip_1702.
  alpha-D-Glucose <=> alpha-D-Glucose 6-phosphate. ATP + alpha-D-Glucose <=> ADP + alpha-D-Glucose 6-phosphate (R01786, EC 2.7.1.2). Catalysed by glucokinase: Slip_1859.
  D-Glucose 1-phosphate <=> alpha-D-Glucose 6-phosphate (R00959, EC 5.4.2.2). Catalysed by phosphomannomutase / phosphoglucomutase: Slip_0765.
